A KEGG organism pathway
Organism: Leuconostoc pseudomesenteroides (Prokaryotes > Bacteria > Bacilli > Leuconostoc)
Genes are placed on KEGG's reference pathway by orthology. The organism may not use every step.

## Genes
* FGL85_03565: DNA-directed RNA polymerase subunit beta [K03043; EC 2.7.7.6]
* rpoC (FGL85_03570): DNA-directed RNA polymerase subunit beta' [K03046; EC 2.7.7.6]
* FGL85_01340: DNA-directed RNA polymerase subunit alpha [K03040; EC 2.7.7.6]
* FGL85_10715: DNA-directed RNA polymerase subunit omega [K03060; EC 2.7.7.6]
* FGL85_04980: DNA-directed RNA polymerase subunit delta [K03048]

Name of this pathway: RNA polymerase - Leuconostoc pseudomesenteroides
KEGG pathway lpse03020
Class: Genetic Information Processing > Transcription
